Sulfur metabolism - Yersinia fenwicki NZRM 4767
KEGG pathway yfe00920
Organism: Yersinia fenwicki NZRM 4767
Derived from the reference map by orthology, which does not show that the pathway is active here.
Only part of this genome's gene assignments is listed here.
Class: Metabolism > Energy metabolism

Sulfur is an essential element for life and the metabolism of organic sulfur compounds plays an important role in the global sulfur cycle. Sulfur occurs in various oxidation states ranging from +6 in sulfate to -2 in sulfide (H2S). Sulfate reduction can occur in both an energy consuming assimilatory pathway and an energy producing dissimilatory pathway. The assimilatory pathway, which is found in a wide range of organisms, produces reduced sulfur compounds for the biosynthesis of S-containing amino acids and does not lead to direct excretion of sulfide. In the dissimilatory pathway, which is restricted to obligatory anaerobic bacterial and archaeal lineages, sulfate (or sulfur) is the terminal electron acceptor of the respiratory chain producing large quantities of inorganic sulfide. Both pathways start from the activation of sulfate by reaction with ATP to form adenylyl sulfate (APS). In the assimilatory pathway APS is converted to 3'-phosphoadenylyl sulfate (PAPS) and then reduced to sulfite, and sulfite is further reduced to sulfide by the assimilatory sulfite reductase. In the dissimilatory pathway APS is directly reduced to sulfite, and sulfite is further reduced to sulfide by the dissimilatory sulfite reductase. The capacity for oxidation of sulfur is quite widespread among bacteria and archaea, comprising phototrophs and chemolithoautotrophs. The SOX (sulfur-oxidation) system is a well-known sulfur oxidation pathway and is found in both photosynthetic and non-photosynthetic sulfur-oxidizing bacteria. Green sulfur bacteria and purple sulfur bacteria carry out anoxygenic photosynthesis with reduced sulfur compounds such as sulfide and elemental sulfur, as well as thiosulfate (in some species with the SOX system), as the electron donor for photoautotrophic growth. In some chemolithoautotrophic sulfur oxidizers (such as Thiobacillus denitrificans), it has been suggested that dissimilatory sulfur reduction enzymes operate in the reverse direction, forming a sulfur oxidation pathway from sulfite to APS and then to sulfate.

## Reactions
  Sulfate <=> Adenylyl sulfate. ATP + Sulfate <=> Diphosphate + Adenylyl sulfate (R00529, EC 2.7.7.4). Catalysed by sulfate adenylyltransferase subunit 2: cysD (ACF3VQ_16930).
  Adenylyl sulfate => 3'-Phosphoadenylyl sulfate. ATP + Adenylyl sulfate <=> ADP + 3'-Phosphoadenylyl sulfate (R00509, EC 2.7.1.25). Catalysed by adenylylsulfate kinase: cysC (ACF3VQ_16920).
  Sulfite <=> Hydrogen sulfide. Hydrogen sulfide + 3 NADP+ + 3 H2O <=> Sulfite + 3 NADPH + 3 H+ (R00858, EC 1.8.1.2). Catalysed by sulfite reductase (NADPH) flavoprotein alpha-component: cysJ (ACF3VQ_16965); sulfite reductase (NADPH) hemoprotein beta-component: cysI (ACF3VQ_16960).
  L-Serine => O-Acetyl-L-serine. L-Serine + Acetyl-CoA <=> O-Acetyl-L-serine + CoA (R00586, EC 2.3.1.30). Catalysed by serine O-acetyltransferase: cysE (ACF3VQ_20660).
  3'-Phosphoadenylyl sulfate => Adenylyl sulfate. 3'-Phosphoadenylyl sulfate + H2O <=> Adenylyl sulfate + Orthophosphate (R00508, EC 3.1.3.7). Catalysed by 3'(2'), 5'-bisphosphate nucleotidase: cysQ (ACF3VQ_18750).

## Other genes on the map
  tauB (ACF3VQ_01125): taurine transport system ATP-binding protein [K10831; EC 7.6.2.7]
